Fatty acid biosynthesis in Pollutimonas nitritireducens

Class: Lipid metabolism. Proteins placed by automatic annotation (unreviewed entries).

Member: enoyl-[acyl-carrier-protein] reductase (NADH) (EC 1.3.1.9). Genes: CR155_05005 (A0A2N4UIG9)
  a 2,3-saturated acyl-[ACP] + NAD(+) = a (2E)-enoyl-[ACP] + NADH + H(+) [RHEA:10240]
Member: beta-ketoacyl-[acyl-carrier-protein] synthase III (EC 2.3.1.180). Genes: fabH (CR155_10325, A0A2N4UFN6)
  malonyl-[ACP] + acetyl-CoA + H(+) = 3-oxobutanoyl-[ACP] + CO2 + CoA [RHEA:12080]
Member: 3-hydroxyacyl-[acyl-carrier-protein] dehydratase (EC 4.2.1.59); trans-2-decenoyl-[acyl-carrier-protein] isomerase (EC 5.3.3.14). Genes: fabA (CR155_01840, A0A2N4ULF3)
  a (3R)-hydroxyacyl-[ACP] = a (2E)-enoyl-[ACP] + H2O [RHEA:13097]
  (3R)-hydroxydecanoyl-[ACP] = (2E)-decenoyl-[ACP] + H2O [RHEA:41860]
  (2E)-decenoyl-[ACP] = (3Z)-decenoyl-[ACP] [RHEA:23568]
Member: 3-oxoacyl-[acyl-carrier-protein] reductase (EC 1.1.1.100). Genes: fabG (CR155_10315, A0A2N4UG91)
  a (3R)-hydroxyacyl-[ACP] + NADP(+) = a 3-oxoacyl-[ACP] + NADPH + H(+) [RHEA:17397]
Member: beta-ketoacyl-[acyl-carrier-protein] synthase I (EC 2.3.1.41); beta-ketoacyl-[acyl-carrier-protein] synthase II (EC 2.3.1.179). Genes: fabF (CR155_10305, A0A2N4UFM7)
  a fatty acyl-[ACP] + malonyl-[ACP] + H(+) = a 3-oxoacyl-[ACP] + holo-[ACP] + CO2 [RHEA:22836]
  (9Z)-hexadecenoyl-[ACP] + malonyl-[ACP] + H(+) = 3-oxo-(11Z)-octadecenoyl-[ACP] + holo-[ACP] + CO2 [RHEA:55040]
Other members. Genes: acpP (CR155_10310, A0A2N4UFN7), accB (CR155_04795, A0A2N4UIG5)
